FAD biosynthesis in Flagellimonas alvinocaridis

Class: Cofactor biosynthesis. Proteins placed by automatic annotation (unreviewed entries).

Sub-pathway: FAD from FMN
Step 1 of 1: FAD synthase (EC 2.7.7.2); riboflavin kinase (EC 2.7.1.26). Genes: EZV76_00785 (A0A4S8RSE3)
  FMN + ATP + H(+) = FAD + diphosphate [RHEA:17237]
  riboflavin + ATP = FMN + ADP + H(+) [RHEA:14357]
